Cutin, suberine and wax biosynthesis - Musa acuminata (dessert banana)
KEGG pathway mus00073
Organism: Musa acuminata (dessert banana) (Eukaryotes > Plants > Monocots > Banana family)
Derived from the reference map by orthology, which does not show that the pathway is active here.
Class: Metabolism > Lipid metabolism

Reactions
* Long-chain aldehyde => Alkane. Long-chain aldehyde <=> Alkane + CO (R09466, EC 4.1.99.5). Catalysed by aldehyde decarbonylase: 103992720, 103971700.
* Hexadecanoic acid => 16-Hydroxypalmitate. Hexadecanoic acid + [Reduced NADPH---hemoprotein reductase] + Oxygen <=> 16-Hydroxypalmitate + [Oxidized NADPH---hemoprotein reductase] + H2O (R09451, EC 1.14.14.80, 1.14.-.-). Catalysed by fatty acid omega-hydroxylase: 103984476, 103985950, 103982670; long-chain fatty acid omega-monooxygenase: 103994761.
* Feruloyl-CoA + 16-Hydroxypalmitate => 16-Feruloyloxypalmitate. Feruloyl-CoA + 16-Hydroxypalmitate <=> CoA + 16-Feruloyloxypalmitate (R09106, EC 2.3.1.188). Catalysed by omega-hydroxypalmitate O-feruloyl transferase: 103968465, 103981438, 103971171, 103996467, 103969516, 103997524, 103997844, 103988362.
* 16-Hydroxypalmitate <=> 16-Oxopalmitate (R09448, EC 1.1.-.-). Catalysed by fatty acid omega-hydroxy dehydrogenase: 103979668, 103976381.
* 16-Hydroxypalmitate => 10,16-Dihydroxyhexadecanoic acid. 16-Hydroxypalmitate + NADPH + Oxygen + H+ <=> 10,16-Dihydroxyhexadecanoic acid + NADP+ + H2O (R09460, EC 1.14.-.-). Catalysed by cytochrome P450 family 77 subfamily A: 103995930, 103993609, 103978566, 103979043.
* (9Z)-Octadecenoic acid => 18-Hydroxyoleate. (9Z)-Octadecenoic acid + [Reduced NADPH---hemoprotein reductase] + Oxygen <=> 18-Hydroxyoleate + [Oxidized NADPH---hemoprotein reductase] + H2O (R09452, EC 1.14.14.80). Catalysed by long-chain fatty acid omega-monooxygenase: 103990198; long-chain fatty acid omega-monooxygenase: 103994761.
* 18-Hydroxyoleate <=> 18-Oxooleate (R09455, EC 1.1.-.-). Catalysed by fatty acid omega-hydroxy dehydrogenase: 103979668, 103976381.
* 18-Hydroxyoleate => 9,10-Epoxy-18-hydroxystearate. 18-Hydroxyoleate + Lipid hydroperoxide <=> 9,10-Epoxy-18-hydroxystearate + Alcohol (R09463, EC 1.11.2.3). Catalysed by peroxygenase: 103999178, 103994224.
* Docosanoic acid => 22-Hydroxydocosanoate. Docosanoic acid + NADPH + Oxygen + H+ <=> 22-Hydroxydocosanoate + NADP+ + H2O (R09454, EC 1.14.-.-). Catalysed by fatty acid omega-hydroxylase: 103990236, 103982415, 103975801, 103982732.
* 22-Hydroxydocosanoate <=> 22-Oxodocosanoate (R09456, EC 1.1.-.-). Catalysed by fatty acid omega-hydroxy dehydrogenase: 103979668, 103976381.
* (9Z)-Octadecenoic acid => 9,10-Epoxystearate. (9Z)-Octadecenoic acid + Lipid hydroperoxide <=> 9,10-Epoxystearate + Alcohol (R09462, EC 1.11.2.3). Catalysed by peroxygenase: 103999178, 103994224.
* Long-chain acyl-CoA <=> Wax ester (R09474, EC 2.3.1.20). Catalysed by diacylglycerol/phytol O-acyltransferase: 103972414, 103994870.
* Long-chain acyl-CoA => Long-chain alcohol. Long-chain acyl-CoA + 2 NADPH + 2 H+ <=> Long-chain alcohol + 2 NADP+ + CoA (R10104, EC 1.2.1.84). Catalysed by alcohol-forming fatty acyl-CoA reductase: 103999561, 103977526, 103999469, 103999393, 103999397, 103988494.
